Organism: Arabidopsis thaliana
Source: MapMan bin assignment (MapMan store resource 532)

Genes assigned to this bin (3):
- AT3G48790 (Pyridoxal phosphate (PLP)-dependent transferases superfamily protein)
- LCB2 (long chain base2)
- SPT1 (serine palmitoyltransferase 1)

MapMan bin: Lipid metabolism > sphingolipid metabolism > ceramide biosynthesis > serine C-palmitoyltransferase activity > serine C-palmitoyltransferase complex > catalytic subunit LCB2
Identifier: 5.4.1.1.1.2
Parent bin: Lipid metabolism > sphingolipid metabolism > ceramide biosynthesis > serine C-palmitoyltransferase activity > serine C-palmitoyltransferase complex
